S-adenosyl-L-methionine biosynthesis in Lacibacter cauensis

Class: Amino-acid biosynthesis. Proteins placed by automatic annotation (unreviewed entries).

Sub-pathway: S-adenosyl-L-methionine from L-methionine
Step 1 of 1: methionine adenosyltransferase (EC 2.5.1.6). Genes: metK (IQ13_0523, A0A562SW22)
  L-methionine + ATP + H2O = S-adenosyl-L-methionine + phosphate + diphosphate [RHEA:21080]
